RNA processing > RNA surveillance > mRNA deadenylation-dependent decay > mRNA decapping complex > regulatory component DCP5
Chenopodium quinoa, MapMan bin assignment (PLAZA 5.0)

Identifier: 16.4.2.2.3
Parent bin: RNA processing > RNA surveillance > mRNA deadenylation-dependent decay > mRNA decapping complex

Genes assigned to this bin (4):
LOC110685965, LOC110720156, LOC110724851, LOC110728168
